Organism: Leptospira weilii str. UI 13098. Proteins placed by automatic annotation (unreviewed entries).

Sub-pathway: dimethylallyl diphosphate from (2E)-4-hydroxy-3-methylbutenyl diphosphate
Step 1 of 1: 4-hydroxy-3-methylbut-2-enyl diphosphate reductase (EC 1.17.7.4). Genes: ispH (LEP1GSC108_3002, M6QNK5)
  isopentenyl diphosphate + 2 oxidized [2Fe-2S]-[ferredoxin] + H2O = (2E)-4-hydroxy-3-methylbut-2-enyl diphosphate + 2 reduced [2Fe-2S]-[ferredoxin] + 2 H(+) [RHEA:24488]
  dimethylallyl diphosphate + 2 oxidized [2Fe-2S]-[ferredoxin] + H2O = (2E)-4-hydroxy-3-methylbut-2-enyl diphosphate + 2 reduced [2Fe-2S]-[ferredoxin] + 2 H(+) [RHEA:24825]

Pathway: dimethylallyl diphosphate biosynthesis (isoprenoid biosynthesis) in Leptospira weilii str. UI 13098.
